Organism: Oceanisphaera profunda. Proteins placed by automatic annotation (unreviewed entries).

Member: UDP-glucose 4-epimerase (EC 5.1.3.2). Genes: CBP31_03320 (A0A1Y0D2N0)
  UDP-alpha-D-glucose = UDP-alpha-D-galactose [RHEA:22168]

Pathway: galactose metabolism (carbohydrate metabolism) in Oceanisphaera profunda.
